# Amino acid metabolism > biosynthesis > aspartate family > aspartate-derived amino acids > isoleucine > threonine reactive imine intermediate deaminase (RidA)

Organism: Phyllostachys edulis
Source: MapMan bin assignment (PLAZA 5.0)

Genes assigned to this bin (2):
- PH02Gene33116
- PH02Gene47660

Identifier: 4.1.2.2.8.1
Parent bin: Amino acid metabolism > biosynthesis > aspartate family > aspartate-derived amino acids > isoleucine
